NAD(+) biosynthesis in Leptonychotes weddellii

Class: Cofactor biosynthesis. Proteins placed by automatic annotation (unreviewed entries).

Sub-pathway: nicotinamide D-ribonucleotide from 5-phospho-alpha-D-ribose 1-diphosphate and nicotinamide
Step 1 of 1: nicotinamide phosphoribosyltransferase (EC 2.4.2.12). Genes: NAMPT (A0A7F8QPG9)
  beta-nicotinamide D-ribonucleotide + diphosphate = 5-phospho-alpha-D-ribose 1-diphosphate + nicotinamide + H(+) [RHEA:16149]

Sub-pathway: nicotinate D-ribonucleotide from nicotinate
Step 1 of 1: nicotinate phosphoribosyltransferase (EC 6.3.4.21). Genes: NAPRT (A0A2U3YP30)
  5-phospho-alpha-D-ribose 1-diphosphate + nicotinate + ATP + H2O = nicotinate beta-D-ribonucleotide + ADP + phosphate + diphosphate [RHEA:36163]

Sub-pathway: quinolinate from L-kynurenine
Step 2 of 3: kynureninase (EC 3.7.1.3). Genes: KYNU (A0A2U3XWR4)
  3-hydroxy-L-kynurenine + H2O = 3-hydroxyanthranilate + L-alanine + H(+) [RHEA:25143]
  L-kynurenine + H2O = anthranilate + L-alanine + H(+) [RHEA:16813]

Sub-pathway: nicotinate D-ribonucleotide from quinolinate
Step 1 of 1: nicotinate-nucleotide diphosphorylase (carboxylating) (EC 2.4.2.19). Genes: QPRT (A0A2U3Y345)
  nicotinate beta-D-ribonucleotide + CO2 + diphosphate = quinolinate + 5-phospho-alpha-D-ribose 1-diphosphate + 2 H(+) [RHEA:12733]

Sub-pathway: deamido-NAD(+) from nicotinate D-ribonucleotide
Step 1 of 1: nicotinate-nucleotide adenylyltransferase (EC 2.7.7.18); nicotinamide-nucleotide adenylyltransferase (EC 2.7.7.1). Genes: NMNAT2 (A0A2U3XCM6), NMNAT1 (A0A7F8RY13)
  nicotinate beta-D-ribonucleotide + ATP + H(+) = deamido-NAD(+) + diphosphate [RHEA:22860]
  beta-nicotinamide D-ribonucleotide + ATP + H(+) = diphosphate + NAD(+) [RHEA:21360]

Sub-pathway: NAD(+) from deamido-NAD(+) (L-Gln route)
Step 1 of 1: NAD(+) synthase (glutamine-hydrolyzing) (EC 6.3.5.1). Genes: LOC102740484 (A0A7F8R187)
  deamido-NAD(+) + L-glutamine + ATP + H2O = L-glutamate + AMP + diphosphate + NAD(+) + H(+) [RHEA:24384]
